Pentose and glucuronate interconversions - Xylanimonas allomyrinae
KEGG pathway xyl00040
Organism: Xylanimonas allomyrinae (Prokaryotes > Bacteria > Actinomycetota > Xylanimonas)
Derived from the reference map by orthology, which does not show that the pathway is active here.
Only part of this genome's gene assignments is listed here.
Class: Metabolism > Carbohydrate metabolism

[Glucuronate degradation, glucuronate => pyruvate + glyceraldehyde-3P (module M00061, complete in this genome)]
1. D-Glucuronate <=> D-Fructuronate (R01482, EC 5.3.1.12). Catalysed by glucuronate isomerase: uxaC (ET495_00290).
2. D-Fructuronate <=> D-Mannonate. D-Mannonate + NAD+ <=> D-Fructuronate + NADH + H+ (R02454, EC 1.1.1.57). Catalysed by fructuronate reductase: ET495_00275.
3. D-Mannonate <=> 2-Dehydro-3-deoxy-D-gluconate. D-Mannonate <=> 2-Dehydro-3-deoxy-D-gluconate + H2O (R05606, EC 4.2.1.8). Catalysed by mannonate dehydratase: uxuA (ET495_00270).
4. 2-Dehydro-3-deoxy-D-gluconate <=> 2-Dehydro-3-deoxy-6-phospho-D-gluconate. ATP + 2-Dehydro-3-deoxy-D-gluconate <=> ADP + 2-Dehydro-3-deoxy-6-phospho-D-gluconate (R01541, EC 2.7.1.45). Catalysed by 2-dehydro-3-deoxygluconokinase: ET495_09595.
5. 2-Dehydro-3-deoxy-6-phospho-D-gluconate <=> Pyruvate + D-Glyceraldehyde 3-phosphate. 2-Dehydro-3-deoxy-6-phospho-D-gluconate <=> D-Glyceraldehyde 3-phosphate + Pyruvate (R05605, EC 4.1.2.14). Catalysed by 2-dehydro-3-deoxyphosphogluconate aldolase / (4S)-4-hydroxy-2-oxoglutarate aldolase: eda (ET495_09600).

[Further reactions]
- UDP-glucose <=> UDP-glucuronate. UDP-glucose + H2O + 2 NAD+ <=> UDP-glucuronate + 2 NADH + 2 H+ (R00286, EC 1.1.1.22). Catalysed by UDPglucose 6-dehydrogenase: ET495_10450.
- Xylitol <=> D-Xylulose. Xylitol + NAD+ <=> D-Xylulose + NADH + H+ (R01896, EC 1.1.1.14). Catalysed by L-iditol 2-dehydrogenase: ET495_07530, ET495_11935.
- D-Xylulose <=> D-Xylulose 5-phosphate. ATP + D-Xylulose <=> ADP + D-Xylulose 5-phosphate (R01639, EC 2.7.1.17). Catalysed by xylulokinase: ET495_10290.
- D-Glucose 1-phosphate => UDP-glucose. UTP + D-Glucose 1-phosphate <=> Diphosphate + UDP-glucose (R00289, EC 2.7.7.9). Catalysed by UTP--glucose-1-phosphate uridylyltransferase: ET495_04555, ET495_16670.
- D-Galacturonate <=> D-Tagaturonate (R01983, EC 5.3.1.12). Catalysed by glucuronate isomerase: uxaC.
- L-Xylulose <=> L-Xylulose 1-phosphate. ATP + L-Xylulose <=> ADP + L-Xylulose 1-phosphate (R01902, EC 2.7.1.5). Catalysed by rhamnulokinase: ET495_16720.
- L-Xylulose 1-phosphate <=> Glycerone phosphate + Glycolaldehyde (R01785, EC 4.1.2.19). Catalysed by rhamnulose-1-phosphate aldolase: ET495_16725.
- D-Xylose <=> D-Xylulose (R01432, EC 5.3.1.5). Catalysed by xylose isomerase: ET495_10285.
- 5-Dehydro-4-deoxy-D-glucuronate <=> (4S)-4,6-Dihydroxy-2,5-dioxohexanoate (R04383, EC 5.3.1.17). Catalysed by 4-deoxy-L-threo-5-hexosulose-uronate ketol-isomerase: ET495_16860.
- 2-Dehydro-3-deoxy-D-gluconate <=> (4S)-4,6-Dihydroxy-2,5-dioxohexanoate. 2-Dehydro-3-deoxy-D-gluconate + NAD+ <=> (4S)-4,6-Dihydroxy-2,5-dioxohexanoate + NADH + H+ (R01542, EC 1.1.1.127). Catalysed by 2-dehydro-3-deoxy-D-gluconate 5-dehydrogenase: kduD (ET495_16855).
- D-Ribulose 5-phosphate <=> D-Xylulose 5-phosphate (R01529, EC 5.1.3.1). Catalysed by ribulose-phosphate 3-epimerase: rpe (ET495_04835).
- L-Arabinose <=> L-Ribulose (R01761, EC 5.3.1.4). Catalysed by L-arabinose isomerase: ET495_15040.

[Modules complete in this genome]
- Glucuronate degradation, glucuronate => pyruvate + glyceraldehyde-3P (M00061)
